EMBL GEMs Microbulbifer variabilis ATCC 700307: NAD Metabolism
Organism: Microbulbifer variabilis ATCC 700307
5 reactions and 3 genes.
The model file names no subsystems; reactions are grouped by the subsystem or pathway that their identifiers have in BiGG, VMH, KEGG or MetaCyc, so a group may be only a fragment of its pathway.

- ATP + Deamino-NAD+ + L-Glutamine + H2O → AMP + L-Glutamate + H+ + Nicotinamide adenine dinucleotide + Diphosphate in the cytosol. Nicotinate-mononucleotide adenylyltransferase (EC 6.3.5.1), encoded by WP_020411452.1.
- H+ + Nicotinamide + 5-Phospho-alpha-D-ribose 1-diphosphate → NMN + Diphosphate in the cytosol. NMN synthetase (EC 2.4.2.12), encoded by G367_RS0114115.
- H2O + NMN → Phosphate + N Ribosylnicotinamide C11H15N2O5 in the cytosol. Nicotinamide ribonucleotide phosphohydrolase (EC 3.1.3.5), encoded by G367_RS0121445.
- H+ + Nicotinate + Alpha-D-Ribose 1-phosphate → Phosphate + Nicotinate D-ribonucleoside in the cytosol. Nucleotide phosphatase (EC 2.4.2.1), no gene assigned.
- ATP + Nicotinate D-ribonucleoside → ADP + H+ + Nicotinate D-ribonucleotide in the cytosol. Nicotinate D-ribonucleotide synthase (ATP) (EC 2.7.1.173), encoded by G367_RS0121445.

Genes: WP_020411452.1, G367_RS0121445, G367_RS0114115